EMBL GEMs Nocardia uniformis NBRC 13702: Murein Recycling
Organism: Nocardia uniformis NBRC 13702
4 reactions and 2 genes.
The model file names no subsystems; reactions are grouped by the subsystem or pathway that their identifiers have in BiGG, VMH, KEGG or MetaCyc, so a group may be only a fragment of its pathway.

reaction | equation | compartment | EC | gene rule | PMID
ALAALAD: D-alanine-D-alanine dipeptidase | D-Alanyl-D-alanine + H2O => 2 D-Alanine | cytosol | 3.4.13.22 | WP_084522012.1 | -
MDDEP1pp: Murein D,D-endopeptidase (murein4px4p) (periplasm) | H2O + Two disacharide linked murein units, tetrapeptide corsslinked tetrapeptide (A2pm->D-ala) (middle of chain) => Two linked disacharide tetrapeptide murein units (uncrosslinked, middle of chain) | periplasm | - | WP_084520944.1 | -
MLTGY1pp: Murein lytic transglycosylase (murein4p4p) (periplasm) | Two linked disacharide tetrapeptide murein units (uncrosslinked, middle of chain) => 2 N-Acetyl-D-glucosamine(anhydrous)N-Acetylmuramyl-tetrapeptide | periplasm | - | - | -
AGM4PApp: N-Acetyl-D-glucosamine(anhydrous)N-Acetylmuramyl-tetrapeptide amidase (periplasm) | N-Acetyl-D-glucosamine(anhydrous)N-Acetylmuramyl-tetrapeptide + H2O => L-alanine-D-glutamate-meso-2,6-diaminoheptanedioate-D-alanine + N-Acetyl-D-glucosamine(anhydrous)N-Acetylmuramic acid | periplasm | - | - | -